Pathway: Porphyrin metabolism - Maribellus comscasis
KEGG pathway mcos00860
Organism: Maribellus comscasis (Prokaryotes > Bacteria > Bacteroidota > Maribellus)
Projected from a reference pathway through KEGG orthologs, so not all of it need apply to this organism.
Class: Metabolism > Metabolism of cofactors and vitamins

[Heme biosynthesis, plants and bacteria, glutamate => heme (module M00121, complete in this genome)]
(1) L-Glutamate => L-Glutamyl-tRNA(Glu). tRNA(Glu) + L-Glutamate + ATP <=> L-Glutamyl-tRNA(Glu) + Diphosphate + AMP (R05578, EC 6.1.1.17). Catalysed by glutamyl-tRNA synthetase: GM418_13360.
(2) L-Glutamyl-tRNA(Glu) => (S)-4-Amino-5-oxopentanoate. L-Glutamyl-tRNA(Glu) + NADPH + H+ <=> (S)-4-Amino-5-oxopentanoate + tRNA(Glu) + NADP+ (R04109, EC 1.2.1.70). Catalysed by glutamyl-tRNA reductase: GM418_11140.
(3) (S)-4-Amino-5-oxopentanoate => 5-Aminolevulinate. 5-Aminolevulinate <=> (S)-4-Amino-5-oxopentanoate (R02272, EC 5.4.3.8). Catalysed by glutamate-1-semialdehyde 2,1-aminomutase: hemL (GM418_11120).
(4) 5-Aminolevulinate => Porphobilinogen. 2 5-Aminolevulinate <=> Porphobilinogen + 2 H2O (R00036, EC 4.2.1.24). Catalysed by porphobilinogen synthase: hemB (GM418_11125).
(5) Porphobilinogen => Hydroxymethylbilane. 4 Porphobilinogen + H2O <=> Hydroxymethylbilane + 4 Ammonia (R00084, EC 2.5.1.61). Catalysed by hydroxymethylbilane synthase: hemC (GM418_11135).
(6) Hydroxymethylbilane => Uroporphyrinogen III. Hydroxymethylbilane <=> Uroporphyrinogen III + H2O (R03165, EC 4.2.1.75). Catalysed by uroporphyrinogen-III synthase: GM418_11130, GM418_11995.
(7) Uroporphyrinogen III => Coproporphyrinogen III. Uroporphyrinogen III <=> Coproporphyrinogen III + 4 CO2 (R03197, EC 4.1.1.37). Catalysed by uroporphyrinogen decarboxylase: GM418_30485, GM418_31260, GM418_07250, GM418_11115, GM418_11545.
(8) Coproporphyrinogen III => Protoporphyrinogen IX. Coproporphyrinogen III + Oxygen <=> Protoporphyrinogen IX + 2 CO2 + 2 H2O (R03220, EC 1.3.3.3). Catalysed by coproporphyrinogen III oxidase: hemF (GM418_11105). Alternatively: Coproporphyrinogen III + 2 S-Adenosyl-L-methionine <=> Protoporphyrinogen IX + 2 CO2 + 2 L-Methionine + 2 5'-Deoxyadenosine (R06895, EC 1.3.98.3). Catalysed by oxygen-independent coproporphyrinogen III oxidase: hemN (GM418_11085).
(9) Protoporphyrinogen IX => Protoporphyrin. Protoporphyrinogen IX + 3 Oxygen <=> Protoporphyrin + 3 Hydrogen peroxide (R03222, EC 1.3.3.4). Catalysed by protoporphyrinogen/coproporphyrinogen III oxidase: hemG (GM418_11080). Alternatively: Protoporphyrinogen IX + 3 Quinone <=> Protoporphyrin + 3 Hydroquinone (R09489, EC 1.3.5.3). Catalysed by menaquinone-dependent protoporphyrinogen oxidase: GM418_09360.
(10) Protoporphyrin => Heme. Protoporphyrin + Fe2+ <=> Heme + 2 H+ (R00310, EC 4.98.1.1). Catalysed by protoporphyrin/coproporphyrin ferrochelatase: GM418_11075.

[Heme biosynthesis, bacteria, glutamyl-tRNA => coproporphyrin III => heme (module M00926, partly present)]
(1) L-Glutamyl-tRNA(Glu) => (S)-4-Amino-5-oxopentanoate. Reaction R04109 (GM418_11140), as in step 2 of module M00121.
(2) (S)-4-Amino-5-oxopentanoate => 5-Aminolevulinate. Reaction R02272 (hemL), as in step 3 of module M00121.
(3) 5-Aminolevulinate => Porphobilinogen. Reaction R00036 (hemB), as in step 4 of module M00121.
(4) Porphobilinogen => Hydroxymethylbilane. Reaction R00084 (hemC), as in step 5 of module M00121.
(5) Hydroxymethylbilane => Uroporphyrinogen III. Reaction R03165 (GM418_11130, GM418_11995), as in step 6 of module M00121.
(6) Uroporphyrinogen III => Coproporphyrinogen III. Reaction R03197 (GM418_30485, GM418_31260, GM418_07250, GM418_11115, GM418_11545), as in step 7 of module M00121.
(7) Coproporphyrinogen III => Coproporphyrin III. Coproporphyrinogen III + 3 Oxygen <=> Coproporphyrin III + 3 Hydrogen peroxide (R04178, EC 1.3.3.15). Catalysed by protoporphyrinogen/coproporphyrinogen III oxidase: hemG.
(8) Coproporphyrin III => Fe-coproporphyrin III. Fe-coproporphyrin III + 2 H+ <=> Coproporphyrin III + Fe2+ (R11329, EC 4.99.1.9). Catalysed by protoporphyrin/coproporphyrin ferrochelatase: GM418_11075.
(9) Fe-coproporphyrin III => Heme. Reaction R11522. No gene is listed for this step.

[Siroheme biosynthesis, glutamyl-tRNA => siroheme (module M00846, partly present)]
(1) L-Glutamyl-tRNA(Glu) => (S)-4-Amino-5-oxopentanoate. Reaction R04109 (GM418_11140), as in step 2 of module M00121.
(2) (S)-4-Amino-5-oxopentanoate => 5-Aminolevulinate. Reaction R02272 (hemL), as in step 3 of module M00121.
(3) 5-Aminolevulinate => Porphobilinogen. Reaction R00036 (hemB), as in step 4 of module M00121.
(4) Porphobilinogen => Hydroxymethylbilane. Reaction R00084 (hemC), as in step 5 of module M00121.
(5) Hydroxymethylbilane => Uroporphyrinogen III. Reaction R03165 (GM418_11130, GM418_11995), as in step 6 of module M00121.
(6) Uroporphyrinogen III => Precorrin 2. 2 S-Adenosyl-L-methionine + Uroporphyrinogen III <=> 2 S-Adenosyl-L-homocysteine + Precorrin 2 (R03194, EC 2.1.1.107). Catalysed by uroporphyrin-III C-methyltransferase: cobA (GM418_18845).
(7) Precorrin 2 => Sirohydrochlorin. Precorrin 2 + NAD+ <=> Sirohydrochlorin + NADH + H+ (R03947, EC 1.3.1.76). Catalysed by precorrin-2 dehydrogenase: GM418_18825.
(8) Sirohydrochlorin => Siroheme. Reaction R02864. No gene is listed for this step.

[Further reactions]
Hydrogenobyrinate a,c diamide => Cob(II)yrinate a,c diamide. Hydrogenobyrinate a,c diamide + Cobalt ion + ATP + H2O <=> Cob(II)yrinate a,c diamide + Orthophosphate + ADP + H+ (R05227, EC 6.6.1.2). Catalysed by cobaltochelatase CobN: GM418_29200.
Cob(II)yrinate a,c diamide => Adenosyl cobyrinate a,c diamide. 2 ATP + 2 Cob(II)yrinate a,c diamide + [Reduced NADPH---hemoprotein reductase] <=> 2 Triphosphate + 2 Adenosyl cobyrinate a,c diamide + [Oxidized NADPH---hemoprotein reductase] (R12184, EC 2.5.1.17). Catalysed by cob(I)alamin adenosyltransferase: GM418_26380.
Cob(I)yrinate a,c diamide => Adenosyl cobyrinate a,c diamide. Cob(I)yrinate a,c diamide + ATP <=> Adenosyl cobyrinate a,c diamide + Triphosphate (R05220, EC 2.5.1.17). Catalysed by cob(I)alamin adenosyltransferase: GM418_26380.
Uroporphyrinogen I => Coproporphyrinogen I. Uroporphyrinogen I <=> Coproporphyrinogen I + 4 CO2 (R04972, EC 4.1.1.37). Catalysed by uroporphyrinogen decarboxylase: GM418_30485, GM418_31260, GM418_07250, GM418_11115, GM418_11545.
Fe2+ => Fe3+. Oxygen + 4 Fe2+ + 4 H+ <=> 4 Fe3+ + 2 H2O (R00078, EC 1.16.3.1). Catalysed by bacterioferritin: GM418_01235.
Heme => Heme O. Heme + H2O + trans,trans-Farnesyl diphosphate <=> Heme O + Diphosphate (R07411, EC 2.5.1.141). Catalysed by heme o synthase: GM418_05980.
Cob(I)alamin => Cobamide coenzyme. ATP + Cob(I)alamin <=> Triphosphate + Cobamide coenzyme (R01492, EC 2.5.1.17). Catalysed by cob(I)alamin adenosyltransferase: GM418_26380.
L-Threonine O-3-phosphate => D-1-Aminopropan-2-ol O-phosphate. L-Threonine O-3-phosphate <=> D-1-Aminopropan-2-ol O-phosphate + CO2 (R06530, EC 4.1.1.81). Catalysed by threonine-phosphate decarboxylase: GM418_16640.
Cobinamide => Adenosyl cobinamide. ATP + Cobinamide <=> Triphosphate + Adenosyl cobinamide (R07268, EC 2.5.1.17). Catalysed by cob(I)alamin adenosyltransferase: GM418_26380.

[Modules complete in this genome]
Heme biosynthesis, plants and bacteria, glutamate => heme (M00121)
